Organism: Cylindrobasidium torrendii FP15055 ss-10. Proteins placed by automatic annotation (unreviewed entries).

Sub-pathway: AMP from IMP
Step 1 of 2: adenylosuccinate synthase (EC 6.3.4.4). Genes: CYLTODRAFT_418528 (A0A0D7BNQ5)
  IMP + L-aspartate + GTP = N(6)-(1,2-dicarboxyethyl)-AMP + GDP + phosphate + 2 H(+) [RHEA:15753]
Step 2 of 2: adenylosuccinate lyase (EC 4.3.2.2). Genes: CYLTODRAFT_342599 (A0A0D7BSZ0)
  (2S)-2-[5-amino-1-(5-phospho-beta-D-ribosyl)imidazole-4-carboxamido]succinate = 5-amino-1-(5-phospho-beta-D-ribosyl)imidazole-4-carboxamide + fumarate [RHEA:23920]
  N(6)-(1,2-dicarboxyethyl)-AMP = fumarate + AMP [RHEA:16853]

Pathway: AMP biosynthesis via de novo pathway (purine metabolism) in Cylindrobasidium torrendii FP15055 ss-10.
